Organism: Rattus norvegicus (translated from human by orthology)
Evidence: text mining, prediction, high-throughput screens or automatic expansion of pathway diagrams; not curated as such by hand

Text-mined or predicted regulation:
Transcription factors without a cited paper, each regulates transcription of [this gene product]: A0A8I5ZMQ8, Esr1, Ets1, Fos, Gata2, Gata3, Mitf, Runx1, Spi1, Tal1, Tfap2c, Tp53 [PAZAR, DoRothEA confidence D]

Target: Hormad2
Identifier: A0A0G2JU34